Pathway: Galactose metabolism - Caldimonas brevitalea
KEGG pathway pbh00052
Organism: Caldimonas brevitalea (Prokaryotes > Bacteria > Betaproteobacteria > Caldimonas)
Projected from a reference pathway through KEGG orthologs, so not all of it need apply to this organism.
Class: Metabolism > Carbohydrate metabolism

[UDP-Galf biosynthesis, UDP-Glc => UDP-Galf (module M01004, complete in this genome)]
1) UDP-glucose <=> UDP-alpha-D-galactose (R00291, EC 5.1.3.2). Catalysed by UDP-glucose 4-epimerase: galE (AAW51_1242).
2) UDP-alpha-D-galactose <=> UDP-alpha-D-galactofuranose (R00505, EC 5.4.99.9). Catalysed by UDP-galactopyranose mutase: glf (AAW51_0784).

[Further reactions]
  D-Galactose <=> alpha-D-Galactose (R10619, EC 5.1.3.3). Catalysed by aldose 1-epimerase: AAW51_5024.
  alpha-D-Glucose <=> alpha-D-Glucose 6-phosphate. ATP + alpha-D-Glucose <=> ADP + alpha-D-Glucose 6-phosphate (R01786, EC 2.7.1.2). Catalysed by glucokinase: glk (AAW51_0185), glk (AAW51_3014), glk (AAW51_3022).
  Sucrose => D-Glucose + D-Fructose. Sucrose + H2O <=> D-Fructose + D-Glucose (R00801, EC 3.2.1.10, 3.2.1.20). Catalysed by oligo-1,6-glucosidase: AAW51_2462; alpha-glucosidase: malZ (AAW51_0718), malZ (AAW51_3016), AAW51_3138, malZ (AAW51_3460).
  D-Glucose 1-phosphate <=> UDP-glucose. UTP + D-Glucose 1-phosphate <=> Diphosphate + UDP-glucose (R00289, EC 2.7.7.9). Catalysed by UTP--glucose-1-phosphate uridylyltransferase: AAW51_3842, AAW51_3870.

[Other genes on the map]
  AAW51_2416: hypothetical protein

[Modules complete in this genome]
  UDP-Galf biosynthesis, UDP-Glc => UDP-Galf (M01004)
